L-valine biosynthesis in Fistulifera solaris
Subsystem of 16bestgem Fistulifera solaris, a genome-scale metabolic model of Fistulifera solaris. It holds 4 reactions and 18 genes.

reaction | equation | compartment | EC | gene rule | PMID
acetolactate synthase I/II/III large subunit | H+ + 2 pyruvate → (S)-2-acetolactate + CO2 | cytosol | - | (FisN_1Hh101 and FisN_1Lh101) or (FisN_9Lh042 and FisN_9Hh042) | -
ketol-acid reductoisomerase | (S)-2-acetolactate + NADPH + H+ → (2R)-2,3-dihydroxy-3-methylbutanoate + NADP+ | cytosol | - | (FisN_24Lh163 and FisN_24Hh163) or (FisN_2Lh228 and FisN_2Hh228) | -
dihydroxy-acid dehydratase | (2R)-2,3-dihydroxy-3-methylbutanoate → 3-methyl-2-oxobutanoate + H2O | cytosol | - | FisN_27Hh073 and FisN_27Lh073 | -
branched-chain amino acid aminotransferase | L-valine + 2-oxoglutarate ⇌ L-glutamate + 3-methyl-2-oxobutanoate | cytosol | - | (FisN_12Hh339 and FisN_12Lh339) or (FisN_11Hh347 and FisN_11Lh347) or (FisN_5Lh102 and FisN_5Hh102) or (FisN_1Lh304 and FisN_1Hh304) | -